# Malate dehydrogenase, mitochondrial (Mdh2, UniProt P08249)

Organism: Mus musculus
EC: 1.1.1.37
Copies in the complex: 2

## Reactions catalysed
L-Malic acid + NAD <=> Oxalacetic acid + NADH + Hydrogen Ion
Malic acid + NAD <=> Oxalacetic acid + NADH + Hydrogen Ion